Disease: Meier-Gorlin syndrome 1
Species: Mus musculus
Database: Rat Genome Database disease ontology annotations
Description: A Meier-Gorlin syndrome that has material basis in homozygous or compound heterozygous mutation in the ORC1 gene on chromosome 1p32.
Identifier: DOID:0080512
Synonyms: MGORS1; ORC1-related condition
Parent terms: is a autosomal recessive disease; is a Meier-Gorlin syndrome
Evidence codes: ISO sequence orthology

Genes annotated directly (4):
- Donson (downstream neighbor of SON): ISO from ClinVar PMID:25741868
- Fgfr2 (fibroblast growth factor receptor 2): ISO from ClinVar PMID:11781872
- Orc1 (origin recognition complex, subunit 1): ISO from OMIM; ISO from ClinVar PMID:21358631
- Szt2 (SZT2 subunit of KICSTOR complex): ISO from ClinVar PMID:23932106
